One subsystem of EMBL GEMs Prevotella scopos JCM 17725 W2052, a genome-scale metabolic model of Prevotella scopos JCM 17725 W2052: 119 reactions and 26 genes.
The model file names no subsystems; reactions are grouped by the subsystem or pathway that their identifiers have in BiGG, VMH, KEGG or MetaCyc, so a group may be only a fragment of its pathway.

1. 3-oxoacyl-[acyl-carrier-protein] reductase (n-C4:0), EC 1.1.1.100
   Acetoacetyl-ACP + H+ + NADPH <=> (3R)-3-Hydroxyacyl-[acyl-carrier protein] + NADP+  (cytosol)
   Genes: WP_025839292.1

2. 3-hydroxyacyl-[acyl-carrier-protein] dehydratase (n-C4:0), EC 4.2.1.58
   (3R)-3-Hydroxyacyl-[acyl-carrier protein] => But-2-enoyl-[acyl-carrier protein] + H2O  (cytosol)

3. Enoyl-[acyl-carrier-protein] reductase (NADH) (n-C4:0), EC 2.3.1.-
   But-2-enoyl-[acyl-carrier protein] + H+ + NADH => Butyryl-ACP (n-C4:0ACP) + NAD+  (cytosol)
   Genes: WP_025839649.1

4. 3-oxoacyl-[acyl-carrier-protein] synthase (n-C6:0), EC 2.3.1.86
   Butyryl-ACP (n-C4:0ACP) + H+ + Malonyl-[acyl-carrier protein] => 3-Oxohexanoyl-[acyl-carrier protein] + Acyl carrier protein + CO2  (cytosol)
   Genes: WP_025837468.1 or WP_025839969.1

5. 3-oxoacyl-[acyl-carrier-protein] reductase (n-C6:0), EC 2.3.1.86
   3-Oxohexanoyl-[acyl-carrier protein] + H+ + NADPH <=> (R)-3-Hydroxyhexanoyl-[acyl-carrier protein] + NADP+  (cytosol)
   Genes: WP_025839292.1

6. 3-hydroxyacyl-[acyl-carrier-protein] dehydratase (n-C6:0), EC 4.2.1.59
   (R)-3-Hydroxyhexanoyl-[acyl-carrier protein] => H2O + Trans-Hex-2-enoyl-[acyl-carrier protein]  (cytosol)

7. Enoyl-[acyl-carrier-protein] reductase (NADH) (n-C6:0), EC 2.3.1.-
   H+ + NADH + Trans-Hex-2-enoyl-[acyl-carrier protein] => Hexanoyl-ACP (n-C6:0ACP) + NAD+  (cytosol)
   Genes: WP_025839649.1

8. 3-oxoacyl-[acyl-carrier-protein] synthase (n-C8:0), EC 2.3.1.86
   H+ + Hexanoyl-ACP (n-C6:0ACP) + Malonyl-[acyl-carrier protein] => 3-Oxooctanoyl-[acyl-carrier protein] + Acyl carrier protein + CO2  (cytosol)
   Genes: WP_025837468.1 or WP_025839969.1

9. 3-oxoacyl-[acyl-carrier-protein] reductase (n-C8:0), EC 2.3.1.86
   3-Oxooctanoyl-[acyl-carrier protein] + H+ + NADPH <=> (R)-3-Hydroxyoctanoyl-[acyl-carrier protein] + NADP+  (cytosol)
   Genes: WP_025839292.1

10. 3-hydroxyacyl-[acyl-carrier-protein] dehydratase (n-C8:0), EC 4.2.1.59
   (R)-3-Hydroxyoctanoyl-[acyl-carrier protein] => H2O + Trans-Oct-2-enoyl-[acyl-carrier protein]  (cytosol)

11. Enoyl-[acyl-carrier-protein] reductase (NADH) (n-C8:0), EC 2.3.1.-
   H+ + NADH + Trans-Oct-2-enoyl-[acyl-carrier protein] => NAD+ + Octanoyl-ACP (n-C8:0ACP)  (cytosol)
   Genes: WP_025839649.1

12. 3-oxoacyl-[acyl-carrier-protein] synthase (n-C10:0), EC 2.3.1.86
   H+ + Malonyl-[acyl-carrier protein] + Octanoyl-ACP (n-C8:0ACP) => 3-Oxodecanoyl-[acyl-carrier protein] + Acyl carrier protein + CO2  (cytosol)
   Genes: WP_025837468.1 or WP_025839969.1

13. 3-oxoacyl-[acyl-carrier-protein] reductase (n-C10:0), EC 2.3.1.86
   3-Oxodecanoyl-[acyl-carrier protein] + H+ + NADPH <=> (R)-3-Hydroxydecanoyl-[acyl-carrier protein] + NADP+  (cytosol)
   Genes: WP_025839292.1

14. 3-hydroxyacyl-[acyl-carrier-protein] dehydratase (n-C10:0), EC 4.2.1.59
   (R)-3-Hydroxydecanoyl-[acyl-carrier protein] => H2O + Trans-Dec-2-enoyl-[acyl-carrier protein]  (cytosol)

15. Enoyl-[acyl-carrier-protein] reductase (NADH) (n-C10:0), EC 2.3.1.-
   H+ + NADH + Trans-Dec-2-enoyl-[acyl-carrier protein] => Decanoyl-ACP (n-C10:0ACP) + NAD+  (cytosol)
   Genes: WP_025839649.1

16. 3-oxoacyl-[acyl-carrier-protein] synthase (n-C12:0), EC 2.3.1.86
   Decanoyl-ACP (n-C10:0ACP) + H+ + Malonyl-[acyl-carrier protein] => 3-Oxododecanoyl-[acyl-carrier protein] + Acyl carrier protein + CO2  (cytosol)
   Genes: WP_025837468.1 or WP_025839969.1

17. 3-oxoacyl-[acyl-carrier-protein] reductase (n-C12:0), EC 2.3.1.86
   3-Oxododecanoyl-[acyl-carrier protein] + H+ + NADPH <=> (R)-3-Hydroxydodecanoyl-[acyl-carrier protein] + NADP+  (cytosol)
   Genes: WP_025839292.1

18. 3-hydroxyacyl-[acyl-carrier-protein] dehydratase (n-C12:0), EC 4.2.1.59
   (R)-3-Hydroxydodecanoyl-[acyl-carrier protein] => H2O + Trans-Dodec-2-enoyl-[acyl-carrier protein]  (cytosol)

19. Enoyl-[acyl-carrier-protein] reductase (NADH) (n-C12:0), EC 2.3.1.-
   H+ + NADH + Trans-Dodec-2-enoyl-[acyl-carrier protein] => Dodecanoyl-ACP (n-C12:0ACP) + NAD+  (cytosol)
   Genes: WP_025839649.1

20. 3-oxoacyl-[acyl-carrier-protein] synthase (n-C14:0), EC 2.3.1.86
   Dodecanoyl-ACP (n-C12:0ACP) + H+ + Malonyl-[acyl-carrier protein] => 3-Oxotetradecanoyl-[acyl-carrier protein] + Acyl carrier protein + CO2  (cytosol)
   Genes: WP_025837468.1 or WP_025839969.1

21. 3-oxoacyl-[acyl-carrier-protein] reductase (n-C14:0), EC 2.3.1.86
   3-Oxotetradecanoyl-[acyl-carrier protein] + H+ + NADPH <=> (R)-3-Hydroxytetradecanoyl-[acyl-carrier protein] + NADP+  (cytosol)
   Genes: WP_025839292.1

22. 3-hydroxyacyl-[acyl-carrier-protein] dehydratase (n-C14:0), EC 4.2.1.59
   (R)-3-Hydroxytetradecanoyl-[acyl-carrier protein] => H2O + Trans-Tetradec-2-enoyl-[acyl-carrier protein]  (cytosol)

23. Enoyl-[acyl-carrier-protein] reductase (NADH) (n-C14:0), EC 2.3.1.-
   H+ + NADH + Trans-Tetradec-2-enoyl-[acyl-carrier protein] => Myristoyl-ACP (n-C14:0ACP) + NAD+  (cytosol)
   Genes: WP_025839649.1

24. 3-oxoacyl-[acyl-carrier-protein] synthase (n-C16:0), EC 2.3.1.86
   H+ + Malonyl-[acyl-carrier protein] + Myristoyl-ACP (n-C14:0ACP) => 3-Oxohexadecanoyl-[acyl-carrier protein] + Acyl carrier protein + CO2  (cytosol)
   Genes: WP_025837468.1 or WP_025839969.1

25. 3-oxoacyl-[acyl-carrier-protein] reductase (n-C16:0), EC 2.3.1.86
   3-Oxohexadecanoyl-[acyl-carrier protein] + H+ + NADPH <=> R-3-hydroxypalmitoyl-[acyl-carrier protein] + NADP+  (cytosol)
   Genes: WP_025839292.1

26. 3-hydroxyacyl-[acyl-carrier-protein] dehydratase (n-C16:0), EC 4.2.1.59
   R-3-hydroxypalmitoyl-[acyl-carrier protein] => H2O + Trans-Hexadec-2-enoyl-[acyl-carrier protein]  (cytosol)

27. Enoyl-[acyl-carrier-protein] reductase (NADH) (n-C16:0), EC 1.3.1.9
   H+ + NADH + Trans-Hexadec-2-enoyl-[acyl-carrier protein] => NAD+ + Palmitoyl-ACP (n-C16:0ACP)  (cytosol)
   Genes: WP_025839649.1

28. 3-oxoacyl-[acyl-carrier-protein] synthase (n-C18:0), EC 2.3.1.41
   H+ + Malonyl-[acyl-carrier protein] + Palmitoyl-ACP (n-C16:0ACP) => 3-Oxooctadecanoyl-[acyl-carrier protein] + Acyl carrier protein + CO2  (cytosol)
   Genes: WP_025837468.1 or WP_025839969.1

29. 3-oxoacyl-[acyl-carrier-protein] reductase (n-C18:0), EC 1.1.1.100
   3-Oxooctadecanoyl-[acyl-carrier protein] + H+ + NADPH <=> (R)-3-Hydroxyoctadecanoyl-[acyl-carrier protein] + NADP+  (cytosol)
   Genes: WP_025839292.1

30. 3-hydroxyacyl-[acyl-carrier-protein] dehydratase (n-C18:0), EC 4.2.1.61
   (R)-3-Hydroxyoctadecanoyl-[acyl-carrier protein] => H2O + Trans-octadec-2-enoyl-[acyl-carrier protein]  (cytosol)

31. Enoyl-[acyl-carrier-protein] reductase (NADH) (n-C18:0), EC 1.3.1.9
   H+ + NADH + Trans-octadec-2-enoyl-[acyl-carrier protein] => NAD+ + Octadecanoyl-ACP (n-C18:0ACP)  (cytosol)
   Genes: WP_025839649.1

32. Enoyl-[acyl-carrier-protein] reductase (NADPH) (n-C18:0), EC 1.3.1.10
   H+ + NADPH + Trans-octadec-2-enoyl-[acyl-carrier protein] => NADP+ + Octadecanoyl-ACP (n-C18:0ACP)  (cytosol)
   Genes: WP_025839649.1

33. Acyl-[acyl-carrier-protein] synthetase (n-C14:0), EC 6.2.1.20
   Acyl carrier protein + ATP + Tetradecanoate (n-C14:0) => AMP + Myristoyl-ACP (n-C14:0ACP) + Diphosphate  (cytosol)
   Genes: WP_025839483.1

34. Acyl-[acyl-carrier-protein] synthetase  (n-C14:1), EC 6.2.1.20
   Acyl carrier protein + ATP + Tetradecenoate (n-C14:1) => AMP + Diphosphate + Cis-tetradec-7-enoyl-[acyl-carrier protein] (n-C14:1)  (cytosol)
   Genes: WP_025839483.1

35. 3-oxoacyl-[acyl-carrier-protein] synthase (n-C16:1), EC 2.3.1.41
   H+ + Malonyl-[acyl-carrier protein] + Cis-tetradec-7-enoyl-[acyl-carrier protein] (n-C14:1) => 3-oxo-cis-palm-9-eoyl-[acyl-carrier protein] + Acyl carrier protein + CO2  (cytosol)
   Genes: WP_025837468.1 or WP_025839969.1

36. 3-oxoacyl-[acyl-carrier-protein] reductase (n-C16:1), EC 1.1.1.100
   3-oxo-cis-palm-9-eoyl-[acyl-carrier protein] + H+ + NADPH => (R)-3-hydroxy-cis-palm-9-eoyl-[acyl-carrier protein] + NADP+  (cytosol)
   Genes: WP_025839292.1

37. 3-hydroxyacyl-[acyl-carrier-protein] dehydratase (n-C16:1), EC 4.2.1.61
   (R)-3-hydroxy-cis-palm-9-eoyl-[acyl-carrier protein] => H2O + Trans-3-cis-9-palmitoleoyl-[acyl-carrier protein]  (cytosol)

38. Enoyl-[acyl-carrier-protein] reductase (NADH) (n-C16:1), EC 1.3.1.9
   H+ + NADH + Trans-3-cis-9-palmitoleoyl-[acyl-carrier protein] => Cis-hexadec-9-enoyl-[acyl-carrier protein] (n-C16:1) + NAD+  (cytosol)
   Genes: WP_025839649.1

39. 3-oxoacyl-[acyl-carrier-protein] synthase (n-C18:1), EC 2.3.1.179
   H+ + Cis-hexadec-9-enoyl-[acyl-carrier protein] (n-C16:1) + Malonyl-[acyl-carrier protein] => 3-oxo-cis-vacc-11-enoyl-[acyl-carrier protein] + Acyl carrier protein + CO2  (cytosol)
   Genes: WP_025837468.1 or WP_025839969.1

40. 3-oxoacyl-[acyl-carrier-protein] reductase (n-C18:1), EC 1.1.1.100
   3-oxo-cis-vacc-11-enoyl-[acyl-carrier protein] + H+ + NADPH => (R)-3-hydroxy-cis-vacc-11-enoyl-[acyl-carrier protein] + NADP+  (cytosol)
   Genes: WP_025839292.1

41. 3-hydroxyacyl-[acyl-carrier-protein] dehydratase (n-C18:1), EC 4.2.1.61
   (R)-3-hydroxy-cis-vacc-11-enoyl-[acyl-carrier protein] => H2O + Trans-3-cis-11-vacceoyl-[acyl-carrier protein]  (cytosol)

42. Enoyl-[acyl-carrier-protein] reductase (NADH) (n-C18:1), EC 1.3.1.9
   H+ + NADH + Trans-3-cis-11-vacceoyl-[acyl-carrier protein] => NAD+ + Cis-octadec-11-enoyl-[acyl-carrier protein] (n-C18:1)  (cytosol)
   Genes: WP_025839649.1

43. Enoyl-[acyl-carrier-protein] reductase (NADPH) (n-C18:1), EC 1.3.1.10
   H+ + NADPH + Trans-3-cis-11-vacceoyl-[acyl-carrier protein] => NADP+ + Cis-octadec-11-enoyl-[acyl-carrier protein] (n-C18:1)  (cytosol)
   Genes: WP_025839649.1

44. Acyl-[acyl-carrier-protein] synthetase  (n-C16:0), EC 6.2.1.20
   Acyl carrier protein + ATP + Hexadecanoate (n-C16:0) => AMP + Palmitoyl-ACP (n-C16:0ACP) + Diphosphate  (cytosol)
   Genes: WP_025839483.1

45. Acyl-[acyl-carrier-protein] synthetase  (n-C16:1)
   Acyl carrier protein + ATP + Hexadecenoate (n-C16:1) => AMP + Cis-hexadec-9-enoyl-[acyl-carrier protein] (n-C16:1) + Diphosphate  (cytosol)
   Genes: WP_025839483.1

46. Acyl-[acyl-carrier-protein] synthetase  (n-C18:1)
   Acyl carrier protein + ATP + Octadecenoate (n-C18:1) => AMP + Cis-octadec-11-enoyl-[acyl-carrier protein] (n-C18:1) + Diphosphate  (cytosol)
   Genes: WP_025839483.1

47. Acyl-[acyl-carrier-protein] synthetase  (n-C18:0), EC 6.2.1.20
   Acyl carrier protein + ATP + Octadecanoate (n-C18:0) => AMP + Octadecanoyl-ACP (n-C18:0ACP) + Diphosphate  (cytosol)
   Genes: WP_025839483.1

48. Acyl-[acyl-carrier-protein] synthetase  (n-C12:0), EC 6.2.1.
   Acyl carrier protein + ATP + Dodecanoate (n-C12:0) => AMP + Dodecanoyl-ACP (n-C12:0ACP) + Diphosphate  (cytosol)
   Genes: WP_025839483.1

49. Acyl-[acyl-carrier-protein] synthetase  (n-C10:0), EC 6.2.1.20
   Acyl carrier protein + ATP + Decanoate (n-C10:0) => AMP + Decanoyl-ACP (n-C10:0ACP) + Diphosphate  (cytosol)
   Genes: WP_025839483.1

50. Acyl-[acyl-carrier-protein] synthetase  (n-C8:0), EC 6.2.1.
   Acyl carrier protein + ATP + Octanoate (n-C8:0) => AMP + Octanoyl-ACP (n-C8:0ACP) + Diphosphate  (cytosol)
   Genes: WP_025839483.1

51. Enoyl-[acyl-carrier-protein] reductase (NADPH) (n-C16:1), EC 1.3.1.10
   H+ + NADPH + Trans-3-cis-9-palmitoleoyl-[acyl-carrier protein] => Cis-hexadec-9-enoyl-[acyl-carrier protein] (n-C16:1) + NADP+  (cytosol)
   Genes: WP_025839649.1

52. Enoyl-[acyl-carrier-protein] reductase (NADPH) (n-C16:0), EC 1.3.1.10
   H+ + NADPH + Trans-Hexadec-2-enoyl-[acyl-carrier protein] => NADP+ + Palmitoyl-ACP (n-C16:0ACP)  (cytosol)
   Genes: WP_025839649.1

53. Enoyl-[acyl-carrier-protein] reductase (NADPH) (n-C14:0), EC 2.3.1.86
   H+ + NADPH + Trans-Tetradec-2-enoyl-[acyl-carrier protein] => Myristoyl-ACP (n-C14:0ACP) + NADP+  (cytosol)
   Genes: WP_025839649.1

54. Enoyl-[acyl-carrier-protein] reductase (NADPH) (n-C12:0), EC 2.3.1.86
   H+ + NADPH + Trans-Dodec-2-enoyl-[acyl-carrier protein] => Dodecanoyl-ACP (n-C12:0ACP) + NADP+  (cytosol)
   Genes: WP_025839649.1

55. Enoyl-[acyl-carrier-protein] reductase (NADPH) (n-C10:0), EC 2.3.1.86
   H+ + NADPH + Trans-Dec-2-enoyl-[acyl-carrier protein] => Decanoyl-ACP (n-C10:0ACP) + NADP+  (cytosol)
   Genes: WP_025839649.1

56. Trans-2-decenoyl-ACP isomerase
   Trans-Dec-2-enoyl-[acyl-carrier protein] <=> Cis-dec-3-enoyl-[acyl-carrier protein] (n-C10:1)  (cytosol)

57. 3-oxoacyl-[acyl-carrier-protein] synthase (n-C12:1), EC 2.3.1.41
   Cis-dec-3-enoyl-[acyl-carrier protein] (n-C10:1) + H+ + Malonyl-[acyl-carrier protein] => 3-oxo-cis-dodec-5-enoyl-[acyl-carrier protein] + Acyl carrier protein + CO2  (cytosol)
   Genes: WP_025837468.1 or WP_025839969.1

58. 3-oxoacyl-[acyl-carrier-protein] reductase (n-C12:1), EC 1.1.1.100
   3-oxo-cis-dodec-5-enoyl-[acyl-carrier protein] + H+ + NADPH => (R)-3-hydroxy-cis-dodec-5-enoyl-[acyl-carrier protein] + NADP+  (cytosol)
   Genes: WP_025839292.1

59. 3-hydroxyacyl-[acyl-carrier-protein] dehydratase (n-C12:1), EC 4.2.1.61
   (R)-3-hydroxy-cis-dodec-5-enoyl-[acyl-carrier protein] => H2O + Trans-3-cis-5-dodecenoyl-[acyl-carrier protein]  (cytosol)

60. Enoyl-[acyl-carrier-protein] reductase (NADH) (n-C12:1), EC 1.3.1.9
   H+ + NADH + Trans-3-cis-5-dodecenoyl-[acyl-carrier protein] => Cis-dodec-5-enoyl-[acyl-carrier protein] (n-C12:1) + NAD+  (cytosol)
   Genes: WP_025839649.1

61. 3-oxoacyl-[acyl-carrier-protein] synthase (n-C14:1), EC 2.3.1.41
   Cis-dodec-5-enoyl-[acyl-carrier protein] (n-C12:1) + H+ + Malonyl-[acyl-carrier protein] => 3-oxo-cis-myristol-7-eoyl-[acyl-carrier protein] + Acyl carrier protein + CO2  (cytosol)
   Genes: WP_025837468.1 or WP_025839969.1

62. 3-oxoacyl-[acyl-carrier-protein] reductase (n-C14:1), EC 1.1.1.100
   3-oxo-cis-myristol-7-eoyl-[acyl-carrier protein] + H+ + NADPH => (R)-3-hydroxy-cis-myristol-7-eoyl-[acyl-carrier protein] + NADP+  (cytosol)
   Genes: WP_025839292.1

63. 3-hydroxyacyl-[acyl-carrier-protein] dehydratase (n-C14:1), EC 4.2.1.61
   (R)-3-hydroxy-cis-myristol-7-eoyl-[acyl-carrier protein] => H2O + Trans-3-cis-7-myristoleoyl-[acyl-carrier protein]  (cytosol)

64. Enoyl-[acyl-carrier-protein] reductase (NADH) (n-C14:1), EC 1.3.1.9
   H+ + NADH + Trans-3-cis-7-myristoleoyl-[acyl-carrier protein] => NAD+ + Cis-tetradec-7-enoyl-[acyl-carrier protein] (n-C14:1)  (cytosol)
   Genes: WP_025839649.1

65. Enoyl-[acyl-carrier-protein] reductase (NADPH) (n-C14:1), EC 1.3.1.10
   H+ + NADPH + Trans-3-cis-7-myristoleoyl-[acyl-carrier protein] => NADP+ + Cis-tetradec-7-enoyl-[acyl-carrier protein] (n-C14:1)  (cytosol)
   Genes: WP_025839649.1

66. Enoyl-[acyl-carrier-protein] reductase (NADPH) (n-C12:1), EC 1.3.1.10
   H+ + NADPH + Trans-3-cis-5-dodecenoyl-[acyl-carrier protein] => Cis-dodec-5-enoyl-[acyl-carrier protein] (n-C12:1) + NADP+  (cytosol)
   Genes: WP_025839649.1

67. Enoyl-[acyl-carrier-protein] reductase (NADPH) (n-C8:0), EC 2.3.1.86
   H+ + NADPH + Trans-Oct-2-enoyl-[acyl-carrier protein] => NADP+ + Octanoyl-ACP (n-C8:0ACP)  (cytosol)
   Genes: WP_025839649.1

68. Enoyl-[acyl-carrier-protein] reductase (NADPH) (n-C6:0), EC 2.3.1.86
   H+ + NADPH + Trans-Hex-2-enoyl-[acyl-carrier protein] => Hexanoyl-ACP (n-C6:0ACP) + NADP+  (cytosol)
   Genes: WP_025839649.1

69. Enoyl-[acyl-carrier-protein] reductase (NADPH) (n-C4:0), EC 2.3.1.86
   But-2-enoyl-[acyl-carrier protein] + H+ + NADPH => Butyryl-ACP (n-C4:0ACP) + NADP+  (cytosol)
   Genes: WP_025839649.1

70. D-alanine-D-alanine ligase (reversible), EC 6.3.2.4
   2 D-Alanine + ATP <=> ADP + D-Alanyl-D-alanine + H+ + Phosphate  (cytosol)
   Genes: WP_025837823.1

71. UDP-N-acetylmuramoyl-L-alanyl-D-glutamyl-meso-2,6-diaminopimeloyl-D-alanyl-D-alanine synthetase, EC 6.3.2.10
   D-Alanyl-D-alanine + ATP + UDP-N-acetylmuramoyl-L-alanyl-D-gamma-glutamyl-meso-2,6-diaminopimelate => ADP + H+ + Phosphate + UDP-N-acetylmuramoyl-L-alanyl-D-glutamyl-meso-2,6-diaminopimeloyl-D-alanyl-D-alanine  (cytosol)
   Genes: WP_025837764.1

72. Phospho-N-acetylmuramoyl-pentapeptide-transferase (meso-2,6-diaminopimelate), EC 2.7.8.13
   Undecaprenyl phosphate + UDP-N-acetylmuramoyl-L-alanyl-D-glutamyl-meso-2,6-diaminopimeloyl-D-alanyl-D-alanine => Undecaprenyl-diphospho-N-acetylmuramoyl-L-alanyl-D-glutamyl-meso-2,6-diaminopimeloyl-D-alanyl-D-alanine + UMP  (cytosol)
   Genes: WP_025836810.1

73. UDP-N-acetylglucosamine-N-acetylmuramyl-(pentapeptide)pyrophosphoryl-undecaprenol N-acetylglucosamine transferase, EC 2.4.1.227
   UDP-N-acetyl-D-glucosamine + Undecaprenyl-diphospho-N-acetylmuramoyl-L-alanyl-D-glutamyl-meso-2,6-diaminopimeloyl-D-alanyl-D-alanine => H+ + Undecaprenyl-diphospho-N-acetylmuramoyl-(N-acetylglucosamine)-L-ala-D-glu-meso-2,6-diaminopimeloyl-D-ala-D-ala + UDP  (cytosol)
   Genes: WP_025836807.1

74. Fatty-acid-CoA ligase (decanoate transport via vectoral Co-A coupling)
   ATP [cytosol] + CoA [cytosol] + Decanoate (n-C10:0) [periplasm] + H+ [periplasm] => AMP [cytosol] + Decanoyl-CoA (n-C10:0CoA) [cytosol] + H+ [cytosol] + Diphosphate [cytosol]
   Genes: WP_025839483.1

75. Fatty-acid-CoA thioesterase (decanoate), EC 3.1.2.2
   Decanoyl-CoA (n-C10:0CoA) + H2O => CoA + Decanoate (n-C10:0) + H+  (cytosol)

76. Fatty-acid-CoA ligase (dodecanoate transport via vectoral Co-A coupling)
   ATP [cytosol] + CoA [cytosol] + Dodecanoate (n-C12:0) [periplasm] + H+ [periplasm] => AMP [cytosol] + Dodecanoyl-CoA (n-C12:0CoA) [cytosol] + H+ [cytosol] + Diphosphate [cytosol]
   Genes: WP_025839483.1

77. Fatty-acid-CoA ligase (tetradecanoate transport via vectoral Co-A coupling)
   ATP [cytosol] + CoA [cytosol] + H+ [periplasm] + Tetradecanoate (n-C14:0) [periplasm] => AMP [cytosol] + H+ [cytosol] + Diphosphate [cytosol] + Tetradecanoyl-CoA (n-C14:0CoA) [cytosol]
   Genes: WP_025839483.1

78. Fatty-acid-CoA thioesterase (tetradecanoate), EC 3.1.2.2
   H2O + Tetradecanoyl-CoA (n-C14:0CoA) => CoA + H+ + Tetradecanoate (n-C14:0)  (cytosol)

79. Fatty-acid-CoA ligase (tetradecenoate transport via vectoral Co-A coupling)
   ATP [cytosol] + CoA [cytosol] + H+ [periplasm] + Tetradecenoate (n-C14:1) [periplasm] => AMP [cytosol] + H+ [cytosol] + Diphosphate [cytosol] + Tetradecenoyl-CoA (n-C14:1CoA) [cytosol]
   Genes: WP_025839483.1

80. Fatty-acid-CoA thioesterase (tetradecenoate)
   H2O + Tetradecenoyl-CoA (n-C14:1CoA) => CoA + H+ + Tetradecenoate (n-C14:1)  (cytosol)

81. Fatty-acid-CoA ligase (hexadecanoate transport via vectoral Co-A coupling)
   ATP [cytosol] + CoA [cytosol] + H+ [periplasm] + Hexadecanoate (n-C16:0) [periplasm] => AMP [cytosol] + H+ [cytosol] + Palmitoyl-CoA (n-C16:0CoA) [cytosol] + Diphosphate [cytosol]
   Genes: WP_025839483.1

82. Fatty-acid-CoA thioesterase (hexadecanoate), EC 3.1.2.22
   H2O + Palmitoyl-CoA (n-C16:0CoA) => CoA + H+ + Hexadecanoate (n-C16:0)  (cytosol)

83. Fatty-acid-CoA ligase (hexadecenoate transport via vectoral Co-A coupling)
   ATP [cytosol] + CoA [cytosol] + H+ [periplasm] + Hexadecenoate (n-C16:1) [periplasm] => AMP [cytosol] + H+ [cytosol] + Hexadecenoyl-CoA (n-C16:1CoA) [cytosol] + Diphosphate [cytosol]
   Genes: WP_025839483.1

84. Fatty-acid-CoA thioesterase (hexadecenoate)
   H2O + Hexadecenoyl-CoA (n-C16:1CoA) => CoA + H+ + Hexadecenoate (n-C16:1)  (cytosol)

85. Fatty-acid-CoA ligase (octadecanoate transport via vectoral Co-A coupling)
   ATP [cytosol] + CoA [cytosol] + H+ [periplasm] + Octadecanoate (n-C18:0) [periplasm] => AMP [cytosol] + H+ [cytosol] + Diphosphate [cytosol] + Stearoyl-CoA (n-C18:0CoA) [cytosol]
   Genes: WP_025839483.1

86. Fatty-acid-CoA ligase (octadecenoate transport via vectoral Co-A coupling)
   ATP [cytosol] + CoA [cytosol] + H+ [periplasm] + Octadecenoate (n-C18:1) [periplasm] => AMP [cytosol] + H+ [cytosol] + Octadecenoyl-CoA (n-C18:1CoA) [cytosol] + Diphosphate [cytosol]
   Genes: WP_025839483.1

87. Fatty-acid-CoA thioesterase (octadecenoate)
   H2O + Octadecenoyl-CoA (n-C18:1CoA) => CoA + H+ + Octadecenoate (n-C18:1)  (cytosol)

88. Fatty-acid-CoA ligase (hexanoate transport via vectoral Co-A coupling)
   ATP [cytosol] + CoA [cytosol] + H+ [periplasm] + Hexanoate (n-C6:0) [periplasm] => AMP [cytosol] + H+ [cytosol] + Hexanoyl-CoA (n-C6:0CoA) [cytosol] + Diphosphate [cytosol]
   Genes: WP_025839483.1

89. Fatty-acid-CoA thioesterase (hexanoate)
   H2O + Hexanoyl-CoA (n-C6:0CoA) => CoA + H+ + Hexanoate (n-C6:0)  (cytosol)

90. Fatty-acid-CoA ligase (octanoate transport via vectoral Co-A coupling)
   ATP [cytosol] + CoA [cytosol] + H+ [periplasm] + Octanoate (n-C8:0) [periplasm] => AMP [cytosol] + H+ [cytosol] + Octanoyl-CoA (n-C8:0CoA) [cytosol] + Diphosphate [cytosol]
   Genes: WP_025839483.1

91. Fatty-acid-CoA thioesterase (octanoate)
   H2O + Octanoyl-CoA (n-C8:0CoA) => CoA + H+ + Octanoate (n-C8:0)  (cytosol)

92. Glucosamine-1-phosphate N-acetyltransferase, EC 2.3.1.157
   Acetyl-CoA + D-Glucosamine 1-phosphate => N-Acetyl-D-glucosamine 1-phosphate + CoA + H+  (cytosol)

93. UDP-N-acetylglucosamine diphosphorylase, EC 2.7.7.23
   N-Acetyl-D-glucosamine 1-phosphate + H+ + UTP => Diphosphate + UDP-N-acetyl-D-glucosamine  (cytosol)

94. UDP-N-acetylglucosamine 1-carboxyvinyltransferase, EC 2.5.1.7
   Phosphoenolpyruvate + UDP-N-acetyl-D-glucosamine => Phosphate + UDP-N-acetyl-3-O-(1-carboxyvinyl)-D-glucosamine  (cytosol)
   Genes: WP_025836873.1

95. UDP-N-acetylenolpyruvoylglucosamine reductase, EC 1.3.1.98
   H+ + NADPH + UDP-N-acetyl-3-O-(1-carboxyvinyl)-D-glucosamine => NADP+ + UDP-N-acetylmuramate  (cytosol)
   Genes: WP_025836681.1

96. UDP-N-acetylmuramoyl-L-alanine synthetase, EC 6.3.2.8
   L-Alanine + ATP + UDP-N-acetylmuramate => ADP + H+ + Phosphate + UDP-N-acetylmuramoyl-L-alanine  (cytosol)
   Genes: WP_065367628.1

97. UDP-N-acetylmuramoyl-L-alanyl-D-glutamate synthetase, EC 6.3.2.9
   ATP + D-Glutamate + UDP-N-acetylmuramoyl-L-alanine => ADP + H+ + Phosphate + UDP-N-acetylmuramoyl-L-alanyl-D-glutamate  (cytosol)
   Genes: WP_025836808.1

98. UDP-N-acetylmuramoyl-L-alanyl-D-glutamyl-meso-2,6-diaminopimelate synthetase, EC 6.3.2.13
   Meso-2,6-Diaminoheptanedioate + ATP + UDP-N-acetylmuramoyl-L-alanyl-D-glutamate => ADP + H+ + Phosphate + UDP-N-acetylmuramoyl-L-alanyl-D-gamma-glutamyl-meso-2,6-diaminopimelate  (cytosol)
   Genes: WP_025836812.1

99. Alpha-D-glucose cytidylyltransferase, EC 2.7.7.33
   CTP + D-Glucose 1-phosphate + H+ <=> Diphosphate + CDP-glucose  (cytosol)
   Genes: WP_025839890.1

100. CDP glucose 4 6 dehydratase, EC 4.2.1.45
   CDP-glucose => H2O + CDP-4-dehydro-6-deoxy-D-glucose  (cytosol)

101. CDP 4 dehydro 6 deoxyglucose reductase
   H+ + NADH + CDP-4-dehydro-6-deoxy-D-glucose => H2O + NAD+ + CDP-4-dehydro-3-6-dideoxy-D-glucose  (cytosol)

102. CDP abequose synthase
   H+ + NADH + CDP-4-dehydro-3-6-dideoxy-D-glucose => NAD+ + CDP-abequose  (cytosol)

103. Abequosyl transferase
   CDP-abequose + Undecaprenyl diphosphate galactose-rhamnose-mannose => CDP + H+ + Undecaprenyl diphosphate galactose-rhamnose-mannose-abequose  (cytosol)

104. O-antigen Acetyl-Transferase
   Acetyl-CoA + Undecaprenyl diphosphate galactose-rhamnose-mannose-abequose => CoA + Undecaprenyl diphosphate galactose-rhamnose-mannose-abequose-acetyl  (cytosol)

105. Glucose-1-phosphate thymidylyltransferase, EC 2.7.7.24
   DTTP + D-Glucose 1-phosphate + H+ => DTDPglucose + Diphosphate  (cytosol)
   Genes: WP_025838421.1

106. DTDPglucose 4,6-dehydratase, EC 4.2.1.46
   DTDPglucose => DTDP-4-dehydro-6-deoxy-D-glucose + H2O  (cytosol)
   Genes: WP_025837162.1 or WP_025837443.1

107. DTDP-4-dehydrorhamnose 3,5-epimerase, EC 5.1.3.13
   DTDP-4-dehydro-6-deoxy-D-glucose => DTDP-4-dehydro-6-deoxy-L-mannose  (cytosol)
   Genes: WP_025836503.1

108. DTDP-4-dehydrorhamnose reductase, EC 1.1.1.133
   DTDP-4-dehydro-6-deoxy-L-mannose + H+ + NADPH => DTDP-L-rhamnose + NADP+  (cytosol)
   Genes: WP_025838136.1

109. Rhamnosyl transferase
   DTDP-L-rhamnose + Undecaprenyl diphosphate galactose => DTDP + H+ + Undecaprenyl diphosphate galactose-rhamnose  (cytosol)

110. Mannosyl transferase
   GDP-D-mannose + Undecaprenyl diphosphate galactose-rhamnose => GDP + H+ + Undecaprenyl diphosphate galactose-rhamnose-mannose  (cytosol)

111. Glutamine-fructose-6-phosphate transaminase, EC 2.6.1.16
   D-Fructose 6-phosphate + L-Glutamine => D-Glucosamine 6-phosphate + L-Glutamate  (cytosol)
   Genes: WP_065367772.1

112. Phosphoglucosamine mutase, EC 5.4.2.10
   D-Glucosamine 1-phosphate <=> D-Glucosamine 6-phosphate  (cytosol)

113. Glutamate racemase, EC 5.1.1.3
   D-Glutamate <=> L-Glutamate  (cytosol)
   Genes: WP_025839012.1

114. Mannose-1-phosphate guanylyltransferase (GDP), EC 2.7.7.22
   GDP + H+ + D-Mannose 1-phosphate => GDP-D-mannose + Phosphate  (cytosol)
   Genes: WP_025836492.1 or WP_025838111.1 or WP_025839237.1

115. GDP-mannose mannosyl hydrolase
   GDP-D-mannose + H2O => GDP + H+ + D-Mannose  (cytosol)

116. Myo-inositol 1-phosphatase, EC 3.1.3.25
   H2O + 1D-myo-Inositol 1-phosphate => Myo-Inositol + Phosphate  (cytosol)

117. Undecaprenyl-diphosphatase
   H2O + Undecaprenyl diphosphate => H+ + Phosphate + Undecaprenyl phosphate  (cytosol)

118. Undecaprenol-phosphate galactosephosphotransferase
   2 H+ + Undecaprenyl phosphate + UDPgalactose => UMP + Undecaprenyl diphosphate galactose  (cytosol)

119. UDPglucose 6-dehydrogenase, EC 1.1.1.22
   H2O + 2 NAD+ + UDPglucose => 3 H+ + 2 NADH + UDP-D-glucuronate  (cytosol)
   Genes: WP_025839775.1

Subsystem: Cell Envelope Biosynthesis